# Basal transcription factors - Condylostylus longicornis
KEGG pathway clon03022
Organism: Condylostylus longicornis (Eukaryotes > Animals > Insects > Diptera)
Genes are placed on KEGG's reference pathway by orthology. The organism may not use every step.
Class: Genetic Information Processing > Transcription

Genes
TfIIA-L (129616135): transcription initiation factor IIA subunit 1 [K03122]
TfIIA-S (129611504): transcription initiation factor IIA subunit 2 [K03123]
TfIIB (129612464): transcription initiation factor IIB [K03124]
Tbp (129606083): uncharacterized protein LOC129606083 [K03120]
129608876: TBP-related factor-like [K03120]
129617871: uncharacterized protein LOC129617871 [K03120]
Taf1 (129609512): transcription initiation factor TFIID subunit 1 [K03125; EC 2.3.1.48, 2.7.11.1]
Taf2 (129608936): transcription initiation factor TFIID subunit 2 [K03128]
Taf7 (129613147): transcription initiation factor TFIID subunit 7 [K03132]
Taf8 (129608977): transcription initiation factor TFIID subunit 8 [K14649]
129605457: transcription initiation factor TFIID subunit 10-like [K03134]
Taf5 (129614308): transcription initiation factor TFIID subunit 5 [K03130]
wda (129616283): TAF5-like RNA polymerase II p300/CBP-associated factor-associated factor 65 kDa subunit 5L [K03130]
Taf4 (129613875): transcription initiation factor TFIID subunit 4 isoform X1 [K03129]
Taf12 (129609555): transcription initiation factor TFIID subunit 12 [K03126]
Taf6 (129609120): transcription initiation factor TFIID subunit 6 [K03131]
Taf9 (129609916): transcription initiation factor TFIID subunit 9 isoform X1 [K03133]
Taf11 (129614382): transcription initiation factor TFIID subunit 11 [K03135]
Taf13 (129608503): transcription initiation factor TFIID subunit 13 [K03127]
TfIIEalpha (129612762): general transcription factor IIE subunit 1 [K03136]
TfIIEbeta (129612910): general transcription factor IIE subunit 2 [K03137]
TfIIFalpha (129609553): general transcription factor IIF subunit 1 isoform X1 [K03138]
TfIIFbeta (129609582): general transcription factor IIF subunit 2 [K03139; EC 5.6.2.-]
Tfb1 (129613651): general transcription factor IIH subunit 1 [K03141]
Ssl1 (129607912): general transcription factor IIH subunit 2 [K03142]
Tfb4 (129615223): general transcription factor IIH subunit 3 [K03143]
mrn (129609082): general transcription factor IIH subunit 4 [K03144]
hay (129610357): general transcription and DNA repair factor IIH helicase subunit XPB [K10843; EC 5.6.2.4]
Xpd (129606319): general transcription and DNA repair factor IIH helicase subunit XPD [K10844; EC 5.6.2.3]
Tfb5 (129615389): general transcription factor IIH subunit 5 [K10845]
Cdk7 (129605749): cyclin-dependent kinase 7 [K02202; EC 2.7.11.22, 2.7.11.23]
Mat1 (129618918): CDK-activating kinase assembly factor MAT1 [K10842]
129618114: uncharacterized protein LOC129618114 [K10842]
CycH (129607346): cyclin-H [K06634]
129617767: cyclin-H-like [K06634]
